EMBL GEMs Piscirickettsia salmonis LF 89 ATCC VR 1361: 4 hydroxyphenylacetate catabolism
Organism: Piscirickettsia salmonis LF 89 ATCC VR 1361
5 reactions and 2 genes.
The model file names no subsystems; reactions are grouped by the subsystem or pathway that their identifiers have in BiGG, VMH, KEGG or MetaCyc, so a group may be only a fragment of its pathway.

- FADH2 + O2 + 4-Hydroxyphenylacetate => FAD + H2O + 3-4-Dihydroxyphenylacetate in the cytosol. 4 hydroxyphenylacetate 3 monooxygenase FADH2 (EC 1.14.14.9), encoded by WP_017377240.1.
- O2 + 3-4-Dihydroxyphenylacetate => H+ + 2-Hydroxy-5-carboxymethylmuconate-Semialdehyde in the cytosol. 3 4 dihydroxyphenylacetate 2 3 dioxygenase (EC 1.13.11.15), no gene assigned.
- H2O + NAD+ + 2-Hydroxy-5-carboxymethylmuconate-Semialdehyde => 2 H+ + NADH + 5-Carboxymethyl-2-hydroxymuconate in the cytosol. 4 carboxy 2 hydroxymuconate 6 semialdehyde dehydrogenase (EC 1.2.1.60), no gene assigned.
- 5-Carboxymethyl-2-hydroxymuconate => 5-Carboxy-2-oxohept-3-enedioate in the cytosol. 5 carboxymethyl 2 hydroxymuconate delta isomerase (EC 5.3.3.10), no gene assigned.
- H+ + 5-Carboxy-2-oxohept-3-enedioate => CO2 + 2-Hydroxyhepta-2-4-dienedioate in the cytosol. 5 carboxy 2 oxohept 3 enedioate decarboxylation, encoded by WP_017377736.1.

Genes: WP_017377240.1, WP_017377736.1